EMBL GEMs Acinetobacter gerneri DSM 14967 CIP 107464: Valine, leucine, and isoleucine metabolism
Organism: Acinetobacter gerneri DSM 14967 CIP 107464
18 reactions and 16 genes.
The model file names no subsystems; reactions are grouped by the subsystem or pathway that their identifiers have in BiGG, VMH, KEGG or MetaCyc, so a group may be only a fragment of its pathway.

1. 3-hydroxyisobutyryl-CoA hydrolase (3HBCOAHL), EC 3.1.2.4
   H2O + (S)-3-Hydroxyisobutyryl-CoA => CoA + H+ + 3-Hydroxy-2-methylpropanoate  (cytosol)
   Genes: F960_RS00765 [WP_004854864_1]

2. 3-hydroxyisobutyrate dehydrogenase (HIBDkt), EC 1.1.1.35
   NAD+ + 3-Hydroxy-2-methylpropanoate => H+ + NADH + (S)-Methylmalonate semialdehyde  (cytosol)
   Genes: mmsB [WP_004858447_1]

3. Acetolactate synthase (ACLS), EC 2.2.1.6
   H+ + 2 Pyruvate => (S)-2-Acetolactate + CO2  (cytosol)
   Genes: ilvN [WP_004867506_1] and F960_RS16050 [WP_020846802_1]

4. Ketol-acid reductoisomerase (2,3-dihydroxy-3-methylbutanoate) (KARA1), EC 1.1.1.86
   (R)-2,3-Dihydroxy-3-methylbutanoate + NADP+ <=> (S)-2-Acetolactate + H+ + NADPH  (cytosol)
   Genes: ilvC [WP_004867502_1]

5. Acyl CoA dehydrogenase  isobutyryl CoA (ACOADH2), EC 1.3.99.2
   O2 + 2 Isobutyryl-CoA => 2 H2O + 2 2-Methylprop-2-enoyl-CoA  (cytosol)
   Genes: F960_RS12355 [WP_004865611_1] or F960_RS18520 [WP_004869688_1]

6. Dihydroxy-acid dehydratase (2,3-dihydroxy-3-methylbutanoate) (DHAD1), EC 4.2.1.9
   (R)-2,3-Dihydroxy-3-methylbutanoate => 3-Methyl-2-oxobutanoate + H2O  (cytosol)
   Genes: ilvD [WP_004870296_1]

7. 2-isopropylmalate synthase (IPPS), EC 2.3.3.13
   3-Methyl-2-oxobutanoate + Acetyl-CoA + H2O => 3-Carboxy-3-hydroxy-4-methylpentanoate + CoA + H+  (cytosol)
   Genes: leuA [WP_004855053_1]

8. 2-isopropylmalate hydratase (IPPMIb), EC 4.2.1.33
   2-Isopropylmaleate + H2O <=> 3-Carboxy-3-hydroxy-4-methylpentanoate  (cytosol)
   Genes: leuD [WP_004855340_1] and leuC [WP_004855345_1]

9. Valine transaminase (VALTA), EC 2.6.1.6
   2-Oxoglutarate + L-Valine <=> 3-Methyl-2-oxobutanoate + L-Glutamate  (cytosol)
   Genes: F960_RS15895 [WP_004867443_1]

10. Isoleucine transaminase (ILETA), EC 2.6.1.42
   2-Oxoglutarate + L-Isoleucine <=> (S)-3-Methyl-2-oxopentanoate + L-Glutamate  (cytosol)
   Genes: F960_RS15895 [WP_004867443_1]

11. Leucine transaminase (irreversible) (LEUTAi), EC 2.6.1.67
   4-Methyl-2-oxopentanoate + L-Glutamate => 2-Oxoglutarate + L-Leucine  (cytosol)
   Genes: F960_RS12090 [WP_004865515_1] or F960_RS15895 [WP_004867443_1]

12. 3-isopropylmalate dehydrogenase (IPMD), EC 1.1.1.85
   3-Carboxy-2-hydroxy-4-methylpentanoate + NAD+ => 3-Carboxy-4-methyl-2-oxopentanoate + H+ + NADH  (cytosol)
   Genes: leuB [WP_004855334_1]

13. 2-Oxo-4-methyl-3-carboxypentanoate decarboxylation (OMCDC), EC 1.1.1.85
   3-Carboxy-4-methyl-2-oxopentanoate + H+ => 4-Methyl-2-oxopentanoate + CO2  (cytosol)
   Genes: none (spontaneous)

14. 3-isopropylmalate dehydratase (IPPMIa), EC 4.2.1.33
   3-Carboxy-2-hydroxy-4-methylpentanoate <=> 2-Isopropylmaleate + H2O  (cytosol)
   Genes: leuD [WP_004855340_1] and leuC [WP_004855345_1]

15. L-threonine deaminase (THRD_L), EC 4.3.1.19
   L-Threonine => 2-Oxobutanoate + Ammonium  (cytosol)
   Genes: ilvA [WP_004860573_1] or F960_RS17545 [WP_004868217_1]

16. 2-aceto-2-hydroxybutanoate synthase (ACHBS), EC 2.2.1.6
   2-Oxobutanoate + H+ + Pyruvate => (S)-2-Aceto-2-hydroxybutanoate + CO2  (cytosol)
   Genes: ilvN [WP_004867506_1] and F960_RS16050 [WP_020846802_1]

17. Ketol-acid reductoisomerase (2-Acetolactate) (KARA2), EC 1.1.1.86
   (S)-2-Aceto-2-hydroxybutanoate + H+ + NADPH <=> (R)-2,3-Dihydroxy-3-methylpentanoate + NADP+  (cytosol)
   Genes: ilvC [WP_004867502_1]

18. Dihydroxy-acid dehydratase (2,3-dihydroxy-3-methylpentanoate) (DHAD2), EC 4.2.1.9
   (R)-2,3-Dihydroxy-3-methylpentanoate => (S)-3-Methyl-2-oxopentanoate + H2O  (cytosol)
   Genes: ilvD [WP_004870296_1]

Genes: F960_RS00765, ilvN, F960_RS16050, F960_RS12355, F960_RS18520, ilvD, mmsB, F960_RS15895, leuB, leuD, leuC, leuA, ilvC, F960_RS12090, ilvA, F960_RS17545